Organism: Ferrimonas lipolytica. Proteins placed by automatic annotation (unreviewed entries).

Member: tRNA (guanine(46)-N(7))-methyltransferase (EC 2.1.1.33). Genes: trmB (HER31_01635, A0A6H1U9J3)
  guanosine(46) in tRNA + S-adenosyl-L-methionine = N(7)-methylguanosine(46) in tRNA + S-adenosyl-L-homocysteine [RHEA:42708]

Pathway: N(7)-methylguanine-tRNA biosynthesis (trna modification) in Ferrimonas lipolytica.
